A KEGG organism pathway
Organism: Klebsiella africana (Prokaryotes > Bacteria > Enterobacteria > Klebsiella)
Projected from a reference pathway through KEGG orthologs, so not all of it need apply to this organism.

## Reaction sequence 1
(1) Pyruvate + Thiamin diphosphate => 2-(alpha-Hydroxyethyl)thiamine diphosphate. Pyruvate + Thiamin diphosphate <=> 2-(alpha-Hydroxyethyl)thiamine diphosphate + CO2 (R00014, EC 1.2.4.1). Catalysed by pyruvate dehydrogenase E1 component: aceE (LGL98_20845).
(2) 2-(alpha-Hydroxyethyl)thiamine diphosphate + Enzyme N6-(lipoyl)lysine <=> [Dihydrolipoyllysine-residue acetyltransferase] S-acetyldihydrolipoyllysine + Thiamin diphosphate (R03270, EC 1.2.4.1). Catalysed by pyruvate dehydrogenase E1 component: aceE.
(3) [Dihydrolipoyllysine-residue acetyltransferase] S-acetyldihydrolipoyllysine <=> Acetyl-CoA + Enzyme N6-(dihydrolipoyl)lysine. Acetyl-CoA + Enzyme N6-(dihydrolipoyl)lysine <=> CoA + [Dihydrolipoyllysine-residue acetyltransferase] S-acetyldihydrolipoyllysine (R02569, EC 2.3.1.12). Catalysed by pyruvate dehydrogenase E2 component (dihydrolipoyllysine-residue acetyltransferase): aceF (LGL98_20840).
* Alternative to steps 1-3: Pyruvate => Acetyl-CoA. Pyruvate + CoA + NAD+ <=> Acetyl-CoA + CO2 + NADH + H+ (R00209, EC 1.2.1.104). Catalysed by pyruvate dehydrogenase E1 component: aceE; dihydrolipoyl dehydrogenase: lpdA (LGL98_20835); pyruvate dehydrogenase E2 component (dihydrolipoyllysine-residue acetyltransferase): aceF. Alternatively: 2 Reduced ferredoxin + Acetyl-CoA + CO2 + 2 H+ <=> 2 Oxidized ferredoxin + Pyruvate + CoA (R01196, EC 1.2.7.1). Catalysed by pyruvate-ferredoxin/flavodoxin oxidoreductase: nifJ (LGL98_14040). Alternatively: Pyruvate + CoA + Oxidized flavodoxin <=> Acetyl-CoA + CO2 + Reduced flavodoxin (R10866, EC 1.2.8.1). Catalysed by pyruvate-ferredoxin/flavodoxin oxidoreductase: nifJ.
(4) Enzyme N6-(dihydrolipoyl)lysine <=> Enzyme N6-(lipoyl)lysine. Enzyme N6-(dihydrolipoyl)lysine + NAD+ <=> Enzyme N6-(lipoyl)lysine + NADH + H+ (R07618, EC 1.8.1.4). Catalysed by dihydrolipoyl dehydrogenase: lpdA.

## Reaction sequence 2
(1) Acetyl-CoA <=> Acetyl phosphate. Acetyl-CoA + Orthophosphate <=> CoA + Acetyl phosphate (R00230, EC 2.3.1.8). Catalysed by phosphotransacetylase: pta (LGL98_06715); phosphate acetyltransferase: pta (LGL98_07345).
(2) Acetyl phosphate <=> Acetate. ATP + Acetate <=> ADP + Acetyl phosphate (R00315, EC 2.7.2.1). Catalysed by acetate kinase: ackA (LGL98_07350).

## Reaction sequence 3
(1) Phosphoenolpyruvate + CO2 => Oxaloacetate. Orthophosphate + Oxaloacetate <=> H2O + Phosphoenolpyruvate + CO2 (R00345, EC 4.1.1.31). Catalysed by phosphoenolpyruvate carboxylase: ppc (LGL98_24450).
(2) Oxaloacetate <=> (S)-Malate. (S)-Malate + NAD+ <=> Oxaloacetate + NADH + H+ (R00342, EC 1.1.1.37). Catalysed by malate dehydrogenase: mdh (LGL98_02415).

## Further reactions
* (S)-Malate <=> Pyruvate + CO2. (S)-Malate + NADP+ <=> Pyruvate + CO2 + NADPH + H+ (R00216, EC 1.1.1.40). Catalysed by malate dehydrogenase (oxaloacetate-decarboxylating)(NADP+): maeB (LGL98_06690).
* Pyruvate <=> Phosphoenolpyruvate. ATP + Pyruvate + H2O <=> AMP + Phosphoenolpyruvate + Orthophosphate (R00199, EC 2.7.9.2). Catalysed by pyruvate, water dikinase: ppsA (LGL98_10155).
* Phosphoenolpyruvate => Pyruvate. ATP + Pyruvate <=> ADP + Phosphoenolpyruvate (R00200, EC 2.7.1.40). Catalysed by pyruvate kinase: pyk (LGL98_09050), pykF (LGL98_10280).
* Acetyl phosphate => Acetate. Acetyl phosphate + H2O <=> Acetate + Orthophosphate (R00317, EC 3.6.1.7). Catalysed by acylphosphatase: yccX (LGL98_16275).
* Acetyl-CoA + Formate <=> Pyruvate. Acetyl-CoA + Formate <=> CoA + Pyruvate (R00212, EC 2.3.1.54). Catalysed by formate C-acetyltransferase: pflB (LGL98_16620), pflB (LGL98_09495).
* Acetate <=> Acetyl adenylate. ATP + Acetate <=> Diphosphate + Acetyl adenylate (R00316, EC 6.2.1.1). Catalysed by acetyl-CoA synthetase: acs (LGL98_23290).
* Acetyl adenylate <=> Acetyl-CoA. Acetyl adenylate + CoA <=> AMP + Acetyl-CoA (R00236, EC 6.2.1.1). Catalysed by acetyl-CoA synthetase: acs.
* Acetyl-CoA => Acetoacetyl-CoA. 2 Acetyl-CoA <=> CoA + Acetoacetyl-CoA (R00238, EC 2.3.1.9). Catalysed by acetyl-CoA C-acetyltransferase: LGL98_12570, LGL98_12710, LGL98_04275, LGL98_10625.
* Acetyl-CoA => (S)-Malate. (S)-Malate + CoA <=> Acetyl-CoA + H2O + Glyoxylate (R00472, EC 2.3.3.9). Catalysed by malate synthase: aceB (LGL98_23695).
* (S)-Malate <=> Pyruvate. (S)-Malate + NAD+ <=> Pyruvate + CO2 + NADH + H+ (R00214, EC 1.1.1.38). Catalysed by malate dehydrogenase (oxaloacetate-decarboxylating): LGL98_11765.
* Pyruvate => Acetate. Pyruvate + Ubiquinone + H2O <=> Acetate + Ubiquinol + CO2 (R03145, EC 1.2.5.1). Catalysed by pyruvate dehydrogenase (quinone): poxB (LGL98_16755).
* Acetyl-CoA => Malonyl-CoA. ATP + Acetyl-CoA + HCO3- <=> ADP + Orthophosphate + Malonyl-CoA (R00742, EC 6.4.1.2). Catalysed by acetyl-CoA carboxylase, biotin carboxylase subunit: accC (LGL98_02300); acetyl-CoA carboxylase carboxyl transferase subunit alpha: accA (LGL98_20425); acetyl-CoA carboxylase carboxyl transferase subunit beta: accD (LGL98_07220); acetyl-CoA carboxylase biotin carboxyl carrier protein: accB (LGL98_02305).
* Acetyl-CoA <=> Acetate. Acetyl-CoA + Propanoate <=> Acetate + Propanoyl-CoA (R00928, EC 2.8.3.1). Catalysed by propionate CoA-transferase: LGL98_12700, LGL98_22685.
* Acetyl-CoA => alpha-Isopropylmalate. alpha-Isopropylmalate + CoA <=> Acetyl-CoA + 3-Methyl-2-oxobutanoic acid + H2O (R01213, EC 2.3.3.13). Catalysed by 2-isopropylmalate synthase: leuA (LGL98_21040), leuA (LGL98_05655).
* Pyruvate <=> (R)-Lactate. (R)-Lactate + Quinone <=> Pyruvate + Hydroquinone (R11591, EC 1.1.5.12). Catalysed by D-lactate dehydrogenase (quinone): dld (LGL98_07965).
* (R)-Lactate <=> Pyruvate. (R)-Lactate + NAD+ <=> Pyruvate + NADH + H+ (R00704, EC 1.1.1.28). Catalysed by D-lactate dehydrogenase (quinone): dld; D-lactate dehydrogenase: LGL98_14020.
* Oxaloacetate <=> Phosphoenolpyruvate. ATP + Oxaloacetate <=> ADP + Phosphoenolpyruvate + CO2 (R00341, EC 4.1.1.49). Catalysed by phosphoenolpyruvate carboxykinase (ATP): pckA (LGL98_01750), pckA (LGL98_09535).
* Phosphoenolpyruvate => Pyruvate. Nucleoside triphosphate + Pyruvate <=> NDP + Phosphoenolpyruvate (R02320, EC 2.7.1.40). Catalysed by pyruvate kinase: pyk, pykF.
* Oxaloacetate => Pyruvate. Oxaloacetate + 2 Sodium cation <=> Pyruvate + CO2 + 2 Sodium cation (R12212, EC 7.2.4.2). Catalysed by oxaloacetate decarboxylase (Na+ extruding) subunit alpha: oadA (LGL98_02450); oxaloacetate decarboxylase (Na+ extruding) subunit gamma: LGL98_02445; carboxybiotin decarboxylase: LGL98_02455.
* (S)-Malate <=> Fumarate. (S)-Malate <=> Fumarate + H2O (R01082, EC 4.2.1.2). Catalysed by fumarate hydratase D: fumD (LGL98_10290); fumarate hydratase, class I: LGL98_13485, LGL98_13715; fumarate hydratase, class II: fumC (LGL98_13710).
* Fumarate => Succinate. Quinone + Succinate <=> Hydroquinone + Fumarate (R02164, EC 1.3.5.1). Catalysed by succinate dehydrogenase flavoprotein subunit: frdA (LGL98_22920); succinate dehydrogenase iron-sulfur subunit: frdB (LGL98_22925); succinate dehydrogenase subunit C: frdC (LGL98_22930); succinate dehydrogenase subunit D: frdD (LGL98_22935).
* (S)-Malate <=> Oxaloacetate. (S)-Malate + FAD <=> Oxaloacetate + FADH2 (R01257, EC 1.1.5.4). Catalysed by malate dehydrogenase (quinone): mqo (LGL98_13445), mqo (LGL98_07635).
* (S)-Lactate => Pyruvate. (S)-Lactate + 2 Ferricytochrome c <=> Pyruvate + 2 Ferrocytochrome c + 2 H+ (R00196, EC 1.1.2.3). Catalysed by L-lactate dehydrogenase (cytochrome): lldD (LGL98_00800), lldD (LGL98_10225).
* (S)-Lactate <=> Pyruvate. (S)-Lactate + NAD+ <=> Pyruvate + NADH + H+ (R00703, EC 1.1.1.27). Catalysed by L-lactate dehydrogenase: LGL98_13020.
* Ethanol <=> Acetaldehyde. Ethanol + NADP+ <=> Acetaldehyde + NADPH + H+ (R00746, EC 1.1.1.2). Catalysed by alcohol/geraniol dehydrogenase (NADP+): LGL98_22245; alcohol dehydrogenase (NADP+): LGL98_00410.
* Acetaldehyde <=> Acetyl-CoA. Acetaldehyde + CoA + NAD+ <=> Acetyl-CoA + NADH + H+ (R00228, EC 1.2.1.10). Catalysed by aldehyde dehydrogenase: LGL98_06730; acetaldehyde dehydrogenase / alcohol dehydrogenase: adhE (LGL98_09945).
* Acetaldehyde <=> Acetate. Acetaldehyde + NADP+ + H2O <=> Acetate + NADPH + H+ (R00711, EC 1.2.1.-). Catalysed by aldehyde dehydrogenase: LGL98_05790.
* Ethanol <=> Acetaldehyde. Ethanol + NAD+ <=> Acetaldehyde + NADH + H+ (R00754, EC 1.1.1.1). Catalysed by alcohol dehydrogenase: fucO (LGL98_24635), LGL98_10775; S-(hydroxymethyl)glutathione dehydrogenase / alcohol dehydrogenase: LGL98_11210; alcohol dehydrogenase: eutG (LGL98_06740); acetaldehyde dehydrogenase / alcohol dehydrogenase: adhE; alcohol dehydrogenase, propanol-preferring: adhP (LGL98_11735).
* (R)-S-Lactoylglutathione => (R)-Lactate. (R)-S-Lactoylglutathione + H2O <=> Glutathione + (R)-Lactate (R01736, EC 3.1.2.6). Catalysed by hydroxyacylglutathione hydrolase: LGL98_16505, gloB (LGL98_20280).
* (R)-Lactaldehyde <=> Methylglyoxal. (R)-Lactaldehyde + NAD+ <=> Methylglyoxal + NADH + H+ (R02527, EC 1.1.1.79). Catalysed by glyoxylate/hydroxypyruvate reductase: ghrA (LGL98_15955), LGL98_05850.
* Methylglyoxal => Pyruvate. Methylglyoxal + NAD+ + H2O <=> Pyruvate + NADH + H+ (R00203, EC 1.2.1.22). Catalysed by lactaldehyde dehydrogenase / glycolaldehyde dehydrogenase: aldA (LGL98_13785).
* (S)-Lactaldehyde => (S)-Lactate. (S)-Lactaldehyde + NAD+ + H2O <=> (S)-Lactate + NADH + H+ (R01446, EC 1.2.1.22). Catalysed by lactaldehyde dehydrogenase / glycolaldehyde dehydrogenase: aldA.
* (R)-S-Lactoylglutathione <=> Methylglyoxal. (R)-S-Lactoylglutathione <=> Glutathione + Methylglyoxal (R02530, EC 4.4.1.5). Catalysed by lactoylglutathione lyase: LGL98_12690, LGL98_10870, gloA (LGL98_11030).
* Ethanol => Acetaldehyde. Ethanol + Ubiquinone <=> Acetaldehyde + Ubiquinol (R09479, EC 1.1.5.5). Catalysed by alcohol dehydrogenase (quinone), cytochrome c subunit: LGL98_10510.

## Other genes on the map
* ghrB (LGL98_01015): glyoxylate/hydroxypyruvate reductase GhrB [K00090; EC 1.1.1.79, 1.1.1.81, 1.1.1.215]

## Compounds on the reference map, across all species
Pyruvate; Acetyl-CoA; Acetate; Oxaloacetate; Succinate; Formate; Thiamin diphosphate; Phosphoenolpyruvate; Malonyl-CoA; Acetaldehyde; Fumarate; (S)-Malate; (S)-Lactate; Acetyl phosphate; (R)-Lactate; Acetoacetyl-CoA; (S)-Lactaldehyde; Ethanol; Methylglyoxal; (R)-Lactaldehyde; (R)-2-Hydroxybutane-1,2,4-tricarboxylate; (R)-2-Ethylmalate; alpha-Isopropylmalate; Acetylenedicarboxylate; (R)-S-Lactoylglutathione; 2-Hydroxyethylenedicarboxylate; 2-(alpha-Hydroxyethyl)thiamine diphosphate; Acetyl adenylate; 2-Propylmalate; Enzyme N6-(lipoyl)lysine; Enzyme N6-(dihydrolipoyl)lysine; [Dihydrolipoyllysine-residue acetyltransferase] S-acetyldihydrolipoyllysine

The pathway described above: Pyruvate metabolism - Klebsiella africana
KEGG pathway kar00620
Class: Metabolism > Carbohydrate metabolism

## Modules complete in this genome
* Phosphate acetyltransferase-acetate kinase pathway, acetyl-CoA => acetate (M00579)
* CAM (Crassulacean acid metabolism), dark (M00168)
* Pyruvate oxidation, pyruvate => acetyl-CoA (M00307)

## Related pathways
* Glycolysis / Gluconeogenesis; Citrate cycle (TCA cycle); Fatty acid biosynthesis; Alanine, aspartate and glutamate metabolism; Glycine, serine and threonine metabolism; Valine, leucine and isoleucine biosynthesis; Lysine biosynthesis; Glyoxylate and dicarboxylate metabolism; Propanoate metabolism; Butanoate metabolism; Nicotinate and nicotinamide metabolism
